A KEGG organism pathway
Organism: Thermomonas aquatica (Prokaryotes > Bacteria > other Gammaproteobacteria > Thermomonas)
Projected from a reference pathway through KEGG orthologs, so not all of it need apply to this organism.

Interactions and regulation (reference wiring, genes placed by orthology):
  C18G peptide activates FHQ07_06940 [phoQ].
  FHQ07_06940 [phoQ] activates FHQ07_06945 [phoP].
  FHQ07_00540 [acrA]/FHQ07_10280 [acrA]/FHQ07_11250 [acrA] binds FHQ07_00545 [acrB]/FHQ07_10275 [acrB]/FHQ07_11255 [acrB].
  The complex of FHQ07_00540 [acrA]/FHQ07_10280 [acrA]/FHQ07_11250 [acrA] + FHQ07_00545 [acrB]/FHQ07_10275 [acrB]/FHQ07_11255 [acrB] binds FHQ07_10665 [tolC].
  lpxA activates KDO2-lipid A.

Genes:
  FHQ07_06940: sensor histidine kinase [K07637; EC 2.7.13.3]
  FHQ07_06945: response regulator transcription factor [K07660]
  FHQ07_13975: copper resistance protein NlpE [K06079]
  FHQ07_13855: AMIN domain-containing protein [K01448; EC 3.5.1.28]
  FHQ07_03065: DegQ family serine endoprotease [K04771; EC 3.4.21.107]
  FHQ07_09800: thiol:disulfide interchange protein DsbA/DsbL [K03673; EC 1.8.4.15]
  FHQ07_09805: thiol:disulfide interchange protein DsbA/DsbL [K03673; EC 1.8.4.15]
  FHQ07_00540: efflux RND transporter periplasmic adaptor subunit [K03585]
  FHQ07_10280: efflux RND transporter periplasmic adaptor subunit [K03585]
  FHQ07_11250: efflux RND transporter periplasmic adaptor subunit [K03585]
  FHQ07_00545: efflux RND transporter permease subunit [K18138]
  FHQ07_10275: multidrug efflux protein [K18138]
  FHQ07_11255: efflux RND transporter permease subunit [K18138]
  FHQ07_10665: TolC family outer membrane protein [K12340]
  lpxA (FHQ07_13000): acyl-ACP--UDP-N-acetylglucosamine O-acyltransferase [K00677; EC 2.3.1.129]

The pathway described above: Cationic antimicrobial peptide (CAMP) resistance - Thermomonas aquatica
KEGG pathway thes01503
Class: Human Diseases > Drug resistance: antimicrobial
